Organism: Cinclus mexicanus. Proteins placed by automatic annotation (unreviewed entries).

Sub-pathway: CDP-diacylglycerol from sn-glycerol 3-phosphate
Step 3 of 3: phosphatidate cytidylyltransferase (EC 2.7.7.41). Genes: Cds1 (CINMEX_R02621, A0A7L2JKY4)
  a 1,2-diacyl-sn-glycero-3-phosphate + CTP + H(+) = a CDP-1,2-diacyl-sn-glycerol + diphosphate [RHEA:16229]
  1-octadecanoyl-2-(9Z-octadecenoyl)-sn-glycero-3-phosphate + CTP + H(+) = 1-octadecanoyl-2-(9Z-octadecenoyl)-sn-glycero-3-cytidine-5'-diphosphate + diphosphate [RHEA:45664]
  1,2-di-(9Z,12Z-octadecadienoyl)-sn-glycero-3-phosphate + CTP + H(+) = 1,2-di-(9Z,12Z-octadecadienoyl)-sn-glycero-3-cytidine-5'-diphosphate + diphosphate [RHEA:45672]
  1-octadecanoyl-2-(9Z,12Z-octadecadienoyl)-sn-glycero-3-phosphate + CTP + H(+) = 1-octadecanoyl-2-(9Z,12Z-octadecadienoyl)-sn-glycero-3-cytidine-5'-diphosphate + diphosphate [RHEA:45660]
  1-octadecanoyl-2-(4Z,7Z,10Z,13Z,16Z,19Z-docosahexaenoyl)-sn-glycero-3-phosphate + CTP + H(+) = 1-octadecanoyl-2-(4Z,7Z,10Z,13Z,16Z,19Z-docosahexaenoyl)-sn-glycero-3-cytidine-5'-diphosphate + diphosphate [RHEA:45668]
  1,2-di-(5Z,8Z,11Z,14Z)-eicosatetraenoyl-sn-glycero-3-phosphate + CTP + H(+) = 1,2-di-(5Z,8Z,11Z,14Z-eicosatetraenoyl)-sn-glycero-3-cytidine-5'-diphosphate + diphosphate [RHEA:45656]
  1-hexadecanoyl-2-(5Z,8Z,11Z,14Z-eicosatetraenoyl)-sn-glycero-3-phosphate + CTP + H(+) = 1-hexadecanoyl-2-(5Z,8Z,11Z,14Z-eicosatetraenoyl)-sn-glycero-3-cytidine-5'-diphosphate + diphosphate [RHEA:45652]
  1-octadecanoyl-2-(5Z,8Z,11Z,14Z-eicosatetraenoyl)-sn-glycero-3-phosphate + CTP + H(+) = 1-octadecanoyl-2-(5Z,8Z,11Z,14Z-eicosatetraenoyl)-sn-glycero-3-cytidine-5'-diphosphate + diphosphate [RHEA:45648]
  1,2-di-(9Z-octadecenoyl)-sn-glycero-3-phosphate + CTP + H(+) = 1,2-di-(9Z-octadecenoyl)-sn-glycero-3-cytidine-5'-diphosphate + diphosphate [RHEA:45676]
Step 3 of 3: phosphatidate cytidylyltransferase (EC 2.7.7.41). Genes: Cds2 (CINMEX_R08711, A0A7L2JP32)
  a 1,2-diacyl-sn-glycero-3-phosphate + CTP + H(+) = a CDP-1,2-diacyl-sn-glycerol + diphosphate [RHEA:16229]
  1-octadecanoyl-2-(4Z,7Z,10Z,13Z,16Z,19Z-docosahexaenoyl)-sn-glycero-3-phosphate + CTP + H(+) = 1-octadecanoyl-2-(4Z,7Z,10Z,13Z,16Z,19Z-docosahexaenoyl)-sn-glycero-3-cytidine-5'-diphosphate + diphosphate [RHEA:45668]
  1,2-di-(9Z,12Z-octadecadienoyl)-sn-glycero-3-phosphate + CTP + H(+) = 1,2-di-(9Z,12Z-octadecadienoyl)-sn-glycero-3-cytidine-5'-diphosphate + diphosphate [RHEA:45672]
  1,2-di-(9Z-octadecenoyl)-sn-glycero-3-phosphate + CTP + H(+) = 1,2-di-(9Z-octadecenoyl)-sn-glycero-3-cytidine-5'-diphosphate + diphosphate [RHEA:45676]
  1-hexadecanoyl-2-(5Z,8Z,11Z,14Z-eicosatetraenoyl)-sn-glycero-3-phosphate + CTP + H(+) = 1-hexadecanoyl-2-(5Z,8Z,11Z,14Z-eicosatetraenoyl)-sn-glycero-3-cytidine-5'-diphosphate + diphosphate [RHEA:45652]
  1-octadecanoyl-2-(5Z,8Z,11Z,14Z-eicosatetraenoyl)-sn-glycero-3-phosphate + CTP + H(+) = 1-octadecanoyl-2-(5Z,8Z,11Z,14Z-eicosatetraenoyl)-sn-glycero-3-cytidine-5'-diphosphate + diphosphate [RHEA:45648]
  1-octadecanoyl-2-(9Z,12Z-octadecadienoyl)-sn-glycero-3-phosphate + CTP + H(+) = 1-octadecanoyl-2-(9Z,12Z-octadecadienoyl)-sn-glycero-3-cytidine-5'-diphosphate + diphosphate [RHEA:45660]
  1,2-di-(5Z,8Z,11Z,14Z)-eicosatetraenoyl-sn-glycero-3-phosphate + CTP + H(+) = 1,2-di-(5Z,8Z,11Z,14Z-eicosatetraenoyl)-sn-glycero-3-cytidine-5'-diphosphate + diphosphate [RHEA:45656]
  1-octadecanoyl-2-(9Z-octadecenoyl)-sn-glycero-3-phosphate + CTP + H(+) = 1-octadecanoyl-2-(9Z-octadecenoyl)-sn-glycero-3-cytidine-5'-diphosphate + diphosphate [RHEA:45664]

Not placed at a step:
Other members. Genes: Tamm41 (CINMEX_R04159, A0A7L2JWW6)

Pathway: CDP-diacylglycerol biosynthesis (phospholipid metabolism) in Cinclus mexicanus.
